Ligand: cdh11
Organism: Danio rerio

Receptors in cell-cell communication lists:
1. cdh11: listed by ConnectomeDB2025; inferred from the human pair; PMID 29742438
2. cdh8: listed by ConnectomeDB2025; inferred from the human pair; PMID 29742438